Notch signaling pathway - Panthera pardus (leopard)
KEGG pathway ppad04330
Organism: Panthera pardus (leopard) (Eukaryotes > Animals > Mammals > Carnivora)
The steps and any description are KEGG's general ones. This genome's genes are matched to them by orthology.
Class: Environmental Information Processing > Signal transduction

The Notch signaling pathway is an evolutionarily conserved, intercellular signaling mechanism essential for proper embryonic development in all metazoan organisms in the Animal kingdom. The Notch proteins (Notch1-Notch4 in vertebrates) are single-pass receptors that are activated by the Delta (or Delta-like) and Jagged/Serrate families of membrane-bound ligands. They are transported to the plasma membrane as cleaved, but otherwise intact polypeptides. Interaction with ligand leads to two additional proteolytic cleavages that liberate the Notch intracellular domain (NICD) from the plasma membrane. The NICD translocates to the nucleus, where it forms a complex with the DNA binding protein CSL, displacing a histone deacetylase (HDAc)-co-repressor (CoR) complex from CSL. Components of an activation complex, such as MAML1 and histone acetyltransferases (HATs), are recruited to the NICD-CSL complex, leading to the transcriptional activation of Notch target genes.

Interactions and regulation (reference wiring, genes placed by orthology)
- LFNG/MFNG/RFNG activates and inhibits NOTCH1 group (NOTCH1, NOTCH2, NOTCH3, NOTCH4, 109261419 [NOTCH4]).
- NOTCH1 group activates DTX4 group (DTX4, DTX2, DTX3L, DTX3, DTX1).
- NOTCH1 group is linked to RBPJ/RBPJL via Notch intracellular domain.
- RBPJ/RBPJL induces expression of HES5/109262032 [HES5], PTCRA, HEY2/HEYL/HEY1 and NRARP.
- RBPJ/RBPJL binds SNW1.
- DLL1/DLL3/DLL4 activates NOTCH1 group.
- JAG1/JAG2 activates and inhibits NOTCH1 group.
- ADAM17 activates NOTCH1 group.
- NUMB/NUMBL inhibits NOTCH1 group.
- ITCH inhibits NOTCH1 group by ubiquitination.
- The complex of APH1A/APH1B + PSEN1/PSEN2 + PSENEN + NCSTN activates NOTCH1 group.
- The complex of EP300 group (EP300, CREBBP, KAT2B, KAT2A) + MAML2/MAML1/109249530 [MAML] activates RBPJ/RBPJL.
- DVL2/DVL1/DVL3 inhibits NOTCH1 group.
- SPEN inhibits RBPJ/RBPJL.
- The complex of HDAC1/HDAC2 + CTBP2/CTBP1 inhibits RBPJ/RBPJL.
- The complex of HDAC1/HDAC2 + TLE6 group (TLE6, TLE1, TLE3, TLE7, TLE4) inhibits RBPJ/RBPJL.
- The complex of HDAC1/HDAC2 + CIRSR + NCOR2 inhibits RBPJ/RBPJL.
- NRARP inhibits RBPJ/RBPJL.
- ATXN1/ATXN1L inhibits RBPJ/RBPJL.

Genes
- DVL2 (109245979): segment polarity protein dishevelled homolog DVL-2 isoform X1 [K02353]
- DVL1 (109273921): segment polarity protein dishevelled homolog DVL-1 isoform X1 [K02353]
- DVL3 (109275214): segment polarity protein dishevelled homolog DVL-3 isoform X1 [K02353]
- NOTCH1 (109258770): Notch 1 [K02599]
- CTBP2 (109252294): C-terminal-binding protein 2 isoform X1 [K04496; EC 1.1.1.428]
- CTBP1 (109259305): C-terminal-binding protein 1 isoform X1 [K04496; EC 1.1.1.428]
- TLE6 (109256003): transducin-like enhancer protein 6 isoform X1 [K04497]
- TLE1 (109258877): transducin-like enhancer protein 1 isoform X1 [K04497]
- TLE3 (109262759): transducin-like enhancer protein 3 isoform X1 [K04497]
- TLE7 (109270661): transducin-like enhancer protein 2 isoform X1 [K04497]
- TLE4 (109275356): transducin-like enhancer protein 4 isoform X1 [K04497]
- EP300 (109265617): histone acetyltransferase p300 [K04498; EC 2.3.1.48]
- CREBBP (109278438): LOW QUALITY PROTEIN: CREB-binding protein [K04498; EC 2.3.1.48]
- PSEN1 (109253789): presenilin-1 isoform X1 [K04505; EC 3.4.23.-]
- PSEN2 (109250950): presenilin 2 [K04522; EC 3.4.23.-]
- ITCH (109272538): E3 ubiquitin-protein ligase Itchy homolog isoform X1 [K05632; EC 2.3.2.26]
- LFNG (109251132): beta-1,3-N-acetylglucosaminyltransferase lunatic fringe isoform X1 [K05948; EC 2.4.1.222]
- MFNG (109265536): beta-1,3-N-acetylglucosaminyltransferase manic fringe isoform X1 [K05948; EC 2.4.1.222]
- RFNG (109276754): LOW QUALITY PROTEIN: beta-1,3-N-acetylglucosaminyltransferase radical fringe [K05948; EC 2.4.1.222]
- DLL1 (109245470): delta [K06051]
- DLL3 (109256657): delta [K06051]
- DLL4 (109263136): delta [K06051]
- JAG1 (109274705): jagged-1 [K06052]
- RBPJ (109269571): recombining binding protein suppressor of hairless [K06053]
- RBPJL (109272381): recombining binding protein suppressor of hairless [K06053]
- 109262032: hairy and enhancer of split 5 [K06055]
- HES5 (109273857): hairy and enhancer of split 5 [K06055]
- PTCRA (109271640): pre T-cell antigen receptor alpha isoform X1 [K06056]
- NUMB (109253793): protein numb homolog isoform X1 [K06057]
- NUMBL (109256641): numb-like protein isoform X1 [K06057]
- DTX4 (109246480): E3 ubiquitin-protein ligase DTX4 [K06058; EC 2.3.2.27]
- DTX2 (109250565): probable E3 ubiquitin-protein ligase DTX2 isoform X1 [K06058; EC 2.3.2.27]
- DTX3L (109266481): E3 ubiquitin-protein ligase DTX3L [K06058; EC 2.3.2.27]
- DTX3 (109270382): probable E3 ubiquitin-protein ligase DTX3 isoform X1 [K06058; EC 2.3.2.27]
- DTX1 (109277621): LOW QUALITY PROTEIN: E3 ubiquitin-protein ligase DTX1 [K06058; EC 2.3.2.27]
- ADAM17 (109268814): disintegrin and metalloproteinase domain-containing protein 17 isoform X1 [K06059; EC 3.4.24.86]
- 109249530: mastermind [K06061]
- MAML2 (109267379): mastermind [K06061]
- MAML1 (109279002): mastermind [K06061]
- KAT2B (109258462): histone acetyltransferase [K06062; EC 2.3.1.48]
- KAT2A (109258521): histone acetyltransferase [K06062; EC 2.3.1.48]
- SNW1 (109253905): SNW domain-containing protein 1 [K06063]
- NCOR2 (109277803): nuclear receptor co-repressor 2 [K06065]
- CIRSR (109273298): CBF1 interacting corepressor [K06066]
- HDAC1 (109255290): histone deacetylase 1 isoform X1 [K06067; EC 3.5.1.98]
- HDAC2 (109263573): histone deacetylase 2 isoform X1 [K06067; EC 3.5.1.98]
- PSENEN (109251493): presenilin enhancer 2 [K06170]
- NCSTN (109257251): nicastrin [K06171]
- APH1A (109257046): gamma-secretase subunit APH-1 [K06172]
- APH1B (109262883): gamma-secretase subunit APH-1 [K06172]
- HEY2 (109248504): hairy and enhancer of split related with YRPW motif [K09091]
- HEYL (109255460): hairy and enhancer of split related with YRPW motif [K09091]
- HEY1 (109269389): hairy and enhancer of split related with YRPW motif [K09091]
- NOTCH2 (109272166): Notch 2 [K20994]
- NOTCH3 (109247511): Notch 3 [K20995]
- NOTCH4 (109260560): Notch 4 [K20996]
- 109261419: Notch 4 [K20996]
- JAG2 (109257772): jagged-2 [K21635]
- ATXN1 (109249600): ataxin-1 [K23616]
- ATXN1L (109270671): ataxin-1 [K23616]
- SPEN (109274165): Msx2-interacting protein [K25100]
- NRARP (109260268): Notch-regulated ankyrin repeat-containing protein [K26480]
